MapMan bin: Protein modification > phosphorylation > TKL protein kinase superfamily > RLCK-VII receptor-like protein kinase families > receptor-like protein kinase (RLCK-VIIa)
Species: Triticum turgidum
Database: MapMan bin assignment (PLAZA 5.0)
Identifier: 18.4.1.37.1
Parent bin: Protein modification > phosphorylation > TKL protein kinase superfamily > RLCK-VII receptor-like protein kinase families

Genes assigned to this bin (103):
TRITD1Av1G006120, TRITD1Av1G021850, TRITD1Av1G046590, TRITD1Av1G085690, TRITD1Av1G153280, TRITD1Av1G177800, TRITD1Av1G189110, TRITD1Bv1G007290, TRITD1Bv1G025320, TRITD1Bv1G043680, TRITD1Bv1G139880, TRITD1Bv1G163820, TRITD1Bv1G177720, TRITD2Av1G019180, TRITD2Av1G025550, TRITD2Av1G032970, TRITD2Av1G055790, TRITD2Av1G172360, TRITD2Av1G230580, TRITD2Av1G238910, TRITD2Av1G279070, TRITD2Bv1G025350, TRITD2Bv1G033390, TRITD2Bv1G066780, TRITD2Bv1G142430,
TRITD2Bv1G192870, TRITD2Bv1G200430, TRITD2Bv1G243950, TRITD3Av1G085480, TRITD3Av1G135080, TRITD3Av1G203240, TRITD3Av1G258250, TRITD3Av1G284150, TRITD3Av1G287430, TRITD3Bv1G087680, TRITD3Bv1G123390, TRITD3Bv1G183280, TRITD3Bv1G251490, TRITD3Bv1G279720, TRITD3Bv1G283220, TRITD4Av1G001870, TRITD4Av1G002800, TRITD4Av1G004960, TRITD4Av1G010340, TRITD4Av1G030070, TRITD4Av1G044020, TRITD4Av1G048960, TRITD4Av1G112010, TRITD4Av1G144390, TRITD4Av1G154880,
TRITD4Av1G260920, TRITD4Bv1G051090, TRITD4Bv1G059020, TRITD4Bv1G081570, TRITD4Bv1G124240, TRITD4Bv1G127220, TRITD4Bv1G139550, TRITD4Bv1G163300, TRITD4Bv1G169100, TRITD4Bv1G171740, TRITD4Bv1G184960, TRITD4Bv1G184970, TRITD5Av1G110030, TRITD5Av1G137890, TRITD5Av1G150080, TRITD5Av1G183130, TRITD5Av1G233470, TRITD5Av1G233710, TRITD5Av1G239460, TRITD5Av1G239470, TRITD5Bv1G091750, TRITD5Bv1G115410, TRITD5Bv1G127000, TRITD5Bv1G127050, TRITD5Bv1G127090,
TRITD5Bv1G139030, TRITD5Bv1G232930, TRITD5Bv1G233190, TRITD6Av1G004310, TRITD6Av1G154700, TRITD6Av1G161480, TRITD6Av1G201730, TRITD6Av1G220600, TRITD6Bv1G015920, TRITD6Bv1G140580, TRITD6Bv1G147600, TRITD6Bv1G221230, TRITD6Bv1G227420, TRITD7Av1G039130, TRITD7Av1G052380, TRITD7Av1G207600, TRITD7Av1G224930, TRITD7Av1G251420, TRITD7Av1G255370, TRITD7Av1G270510, TRITD7Av1G275610, TRITD7Bv1G012390, TRITD7Bv1G027130, TRITD7Bv1G161450, TRITD7Bv1G199580,
TRITD7Bv1G205340, TRITD7Bv1G222980, TRITD7Bv1G229540
